Polyprenyl Metabolism in Mycobacterium longobardum DSM 45394
Subsystem of EMBL GEMs Mycobacterium longobardum DSM 45394, a genome-scale metabolic model of Mycobacterium longobardum DSM 45394. It holds 4 reactions and 1 gene.
The model file names no subsystems; reactions are grouped by the subsystem or pathway that their identifiers have in BiGG, VMH, KEGG or MetaCyc, so a group may be only a fragment of its pathway.

1. DCPDPS
   Farnesyl diphosphate + 7 Isopentenyl diphosphate -> 7 Diphosphate + (E,E,E,E,E,E,E,Z,Z) Decaprenyl diphosphate  (cytosol)

2. UDPDPS2
   Isopentenyl diphosphate + (E,E,E,E,E,E,E,Z,Z) Decaprenyl diphosphate -> Diphosphate + Undecaprenyl diphosphate  (cytosol)
   Genes: WP_085263463.1

3. Decaprenyl synthase (DPPS), EC 2.5.1.91
   Farnesyl diphosphate + 7 Isopentenyl diphosphate -> 7 Diphosphate + All trans Decaprenyl diphosphate  (cytosol)

4. Undecaprenyl-diphosphate synthase (UDPDPS)
   Isopentenyl diphosphate + All trans Decaprenyl diphosphate -> Diphosphate + Undecaprenyl diphosphate  (cytosol)
   Genes: WP_085263463.1